# Biotin metabolism - Prevotella multiformis
KEGG pathway pmuf00780
Organism: Prevotella multiformis (Prokaryotes > Bacteria > Bacteroidota > Prevotella)
The steps and any description are KEGG's general ones. This genome's genes are matched to them by orthology.
Only part of this genome's gene assignments is listed here.
Class: Metabolism > Metabolism of cofactors and vitamins

[Pimeloyl-ACP biosynthesis, BioC-BioH pathway, malonyl-ACP => pimeloyl-ACP (module M00572, partly present)]
1. Malonyl-[acyl-carrier protein] => Malonyl-[acp] methyl ester. Reaction R09543.
2. Malonyl-[acp] methyl ester => 3-Ketoglutaryl-[acp] methyl ester. Malonyl-[acp] methyl ester + Malonyl-[acyl-carrier protein] <=> 3-Ketoglutaryl-[acp] methyl ester + CO2 + Acyl-carrier protein (R10115, EC 2.3.1.179). Catalysed by 3-oxoacyl-[acyl-carrier-protein] synthase II: fabF (J4864_05220).
3. 3-Ketoglutaryl-[acp] methyl ester => 3-Hydroxyglutaryl-[acp] methyl ester. 3-Ketoglutaryl-[acp] methyl ester + NADPH + H+ <=> 3-Hydroxyglutaryl-[acp] methyl ester + NADP+ (R10116, EC 1.1.1.100). Catalysed by 3-oxoacyl-[acyl-carrier protein] reductase: fabG (J4864_07185).
4. 3-Hydroxyglutaryl-[acp] methyl ester => Enoylglutaryl-[acp] methyl ester. Reaction R10117.
5. Enoylglutaryl-[acp] methyl ester => Glutaryl-[acp] methyl ester. Enoylglutaryl-[acp] methyl ester + NADPH + H+ <=> Glutaryl-[acp] methyl ester + NADP+ (R10118, EC 1.3.1.10). Catalysed by enoyl-[acyl-carrier protein] reductase I: J4864_05920.
6. Glutaryl-[acp] methyl ester => 3-Ketopimeloyl-[acp] methyl ester. Glutaryl-[acp] methyl ester + Malonyl-[acyl-carrier protein] <=> 3-Ketopimeloyl-[acp] methyl ester + CO2 + Acyl-carrier protein (R10119, EC 2.3.1.179). Catalysed by 3-oxoacyl-[acyl-carrier-protein] synthase II: fabF.
7. 3-Ketopimeloyl-[acp] methyl ester => 3-Hydroxypimeloyl-[acp] methyl ester. 3-Ketopimeloyl-[acp] methyl ester + NADPH + H+ <=> 3-Hydroxypimeloyl-[acp] methyl ester + NADP+ (R10120, EC 1.1.1.100). Catalysed by 3-oxoacyl-[acyl-carrier protein] reductase: fabG.
8. 3-Hydroxypimeloyl-[acp] methyl ester => Enoylpimeloyl-[acp] methyl ester. Reaction R10121.
9. Enoylpimeloyl-[acp] methyl ester => Pimeloyl-[acyl-carrier protein] methyl ester. Enoylpimeloyl-[acp] methyl ester + NADPH + H+ <=> Pimeloyl-[acyl-carrier protein] methyl ester + NADP+ (R10122, EC 1.3.1.10). Catalysed by enoyl-[acyl-carrier protein] reductase I: J4864_05920.
10. Pimeloyl-[acyl-carrier protein] methyl ester => Pimeloyl-[acyl-carrier protein]. Reaction R09725.

[Further reactions]
* Pimeloyl-[acyl-carrier protein] => 8-Amino-7-oxononanoate. Pimeloyl-[acyl-carrier protein] + L-Alanine <=> 8-Amino-7-oxononanoate + Acyl-carrier protein + CO2 (R10124, EC 2.3.1.47). Catalysed by 8-amino-7-oxononanoate synthase: J4864_01905.
* Pimeloyl-CoA => 8-Amino-7-oxononanoate. Pimeloyl-CoA + L-Alanine <=> 8-Amino-7-oxononanoate + CoA + CO2 (R03210, EC 2.3.1.47). Catalysed by 8-amino-7-oxononanoate synthase: J4864_01905.
* Biotin => Biotinyl-5'-AMP. ATP + Biotin <=> Diphosphate + Biotinyl-5'-AMP (R01074, EC 6.3.4.15). Catalysed by BirA family transcriptional regulator, biotin operon repressor / biotin---[acetyl-CoA-carboxylase] ligase: J4864_09885.
* Biotinyl-5'-AMP => Holo-[carboxylase]. Biotinyl-5'-AMP + Apo-[carboxylase] <=> AMP + Holo-[carboxylase] (R05145, EC 6.3.4.15). Catalysed by BirA family transcriptional regulator, biotin operon repressor / biotin---[acetyl-CoA-carboxylase] ligase: J4864_09885.
